EMBL GEMs Actibacterium mucosum KCTC 23349: Sulfur metabolism
Organism: Actibacterium mucosum KCTC 23349
3 reactions and 3 genes.
The model file names no subsystems; reactions are grouped by the subsystem or pathway that their identifiers have in BiGG, VMH, KEGG or MetaCyc, so a group may be only a fragment of its pathway.

- Adenosine 5'-phosphosulfate + Reduced thioredoxin => AMP + 2 H+ + Sulfite + Oxidized thioredoxin in the cytosol. Adenosine 5'-phosphosulfate reductase; (EC 1.8.4.10), encoded by WP_081805490.1.
- Reduced FMN + O2 + Taurine => Aminoacetaldehyde + FMN + H+ + H2O + Sulfite in the cytosol. FMNH2 dependent monooxygenase, encoded by WP_035256450.1.
- Aminoacetaldehyde + H2O + NAD+ => Glycine + 2 H+ + NADH in the cytosol. Aminoacetaldehyde oxidation, encoded by WP_035260137.1.